Organism: Tripterygium wilfordii
Source: MapMan bin assignment (PLAZA 5.0)

Genes assigned to this bin (1):
- TWI15G0813

MapMan bin: Lipid metabolism > glycerolipid biosynthesis > phosphatidylethanolamine > mitochondrial phosphatidylserine decarboxylation pathway > phosphatidylserine decarboxylase
Identifier: 5.2.4.3.3
Parent bin: Lipid metabolism > glycerolipid biosynthesis > phosphatidylethanolamine > mitochondrial phosphatidylserine decarboxylation pathway
